L-arginine biosynthesis in Paractinoplanes abujensis

Class: Amino-acid biosynthesis. Proteins placed by automatic annotation (unreviewed entries).

Sub-pathway: N(2)-acetyl-L-ornithine from L-glutamate
Step 1 of 4: amino-acid N-acetyltransferase (EC 2.3.1.1); glutamate N-acetyltransferase (EC 2.3.1.35). Genes: argJ (BKA14_008530, A0A7W7D181)
  L-glutamate + acetyl-CoA = N-acetyl-L-glutamate + CoA + H(+) [RHEA:24292]
  N(2)-acetyl-L-ornithine + L-glutamate = N-acetyl-L-glutamate + L-ornithine [RHEA:15349]
Step 2 of 4: acetylglutamate kinase (EC 2.7.2.8). Genes: argB (BKA14_008531, A0A7W7D156)
  N-acetyl-L-glutamate + ATP = N-acetyl-L-glutamyl 5-phosphate + ADP [RHEA:14629]
Step 3 of 4: N-acetyl-gamma-glutamyl-phosphate reductase (EC 1.2.1.38). Genes: argC (BKA14_008529, A0A7W7G8X4)
  N-acetyl-L-glutamate 5-semialdehyde + phosphate + NADP(+) = N-acetyl-L-glutamyl 5-phosphate + NADPH + H(+) [RHEA:21588]
Step 4 of 4: acetylornithine transaminase (EC 2.6.1.11). Genes: argD (BKA14_008532, A0A7W7D136)
  N(2)-acetyl-L-ornithine + 2-oxoglutarate = N-acetyl-L-glutamate 5-semialdehyde + L-glutamate [RHEA:18049]

Sub-pathway: carbamoyl phosphate from bicarbonate
Step 1 of 1: carbamoyl-phosphate synthase (glutamine-hydrolyzing) (EC 6.3.5.5). Genes: carA (BKA14_008467, A0A7W7G789)
  hydrogencarbonate + L-glutamine + 2 ATP + H2O = carbamoyl phosphate + L-glutamate + 2 ADP + phosphate + 2 H(+) [RHEA:18633]
  L-glutamine + H2O = L-glutamate + NH4(+) [RHEA:15889]
Step 1 of 1: carbamoyl-phosphate synthase (glutamine-hydrolyzing) (EC 6.3.5.5); carbamoyl-phosphate synthase (ammonia) (EC 6.3.4.16). Genes: carB (BKA14_008468, A0A7W7G7B3)
  hydrogencarbonate + L-glutamine + 2 ATP + H2O = carbamoyl phosphate + L-glutamate + 2 ADP + phosphate + 2 H(+) [RHEA:18633]
  hydrogencarbonate + NH4(+) + 2 ATP = carbamoyl phosphate + 2 ADP + phosphate + 2 H(+) [RHEA:18029]

Sub-pathway: L-arginine from L-ornithine and carbamoyl phosphate
Step 2 of 3: argininosuccinate synthase (EC 6.3.4.5). Genes: argG (BKA14_002389, A0A7W7CSP5)
  L-citrulline + L-aspartate + ATP = 2-(N(omega)-L-arginino)succinate + AMP + diphosphate + H(+) [RHEA:10932]
Step 3 of 3: argininosuccinate lyase (EC 4.3.2.1). Genes: argH (BKA14_008535, A0A7W7D134)
  2-(N(omega)-L-arginino)succinate = fumarate + L-arginine [RHEA:24020]

Not placed at a step:
Other members. Genes: argR (BKA14_008534, A0A7W7D1G4)
